# Starch and sucrose metabolism - Methylobacterium phyllosphaerae
KEGG pathway mphy00500
Organism: Methylobacterium phyllosphaerae (Prokaryotes > Bacteria > Alphaproteobacteria > Methylobacterium)
Genes are placed on KEGG's reference pathway by orthology. The organism may not use every step.
Class: Metabolism > Carbohydrate metabolism

Glycogen biosynthesis, glucose-1P => glycogen/starch (module M00854, complete in this genome):
1) D-Glucose 1-phosphate => UDP-glucose. UTP + D-Glucose 1-phosphate <=> Diphosphate + UDP-glucose (R00289, EC 2.7.7.9). Catalysed by UTP--glucose-1-phosphate uridylyltransferase: MCBMB27_05023.
2) UDP-glucose => Amylose. UDP-glucose + Amylose <=> UDP + Amylose (R00292, EC 2.4.1.11). Catalysed by glycogen synthase: MCBMB27_05161.
3) From the substrate of step 1: D-Glucose 1-phosphate => ADP-glucose. Reaction R00948. No gene is listed for this step.
4) ADP-glucose => Amylose. ADP-glucose + Amylose <=> ADP + Amylose (R02421, EC 2.4.1.21). Catalysed by starch synthase: MCBMB27_01237.
5) Amylose <=> Starch (R02110, EC 2.4.1.18). Catalysed by 1,4-alpha-glucan branching enzyme: MCBMB27_01238.

Trehalose biosynthesis, D-glucose-1P => trehalose (module M00565, partly present):
1) D-Glucose 1-phosphate => ADP-glucose. Reaction R00948. No gene is listed for this step.
2) ADP-glucose => Amylose. Reaction R02421 (MCBMB27_01237), as in step 4 of module M00854.
3) Amylose => Starch. Reaction R02110 (MCBMB27_01238), as in step 5 of module M00854.
4) Starch => Maltodextrin. Starch + n H2O <=> (n+1) Maltodextrin (R11261, EC 3.2.1.68). Catalysed by isoamylase: MCBMB27_00740, MCBMB27_01131.
5) Maltodextrin <=> 1-alpha-D-[(1->4)-alpha-D-Glucosyl](n-1)-alpha-D-glucopyranoside. Reaction R01824. No gene is listed for this step.
6) 1-alpha-D-[(1->4)-alpha-D-Glucosyl](n-1)-alpha-D-glucopyranoside => alpha,alpha-Trehalose. 1-alpha-D-[(1->4)-alpha-D-Glucosyl](n-1)-alpha-D-glucopyranoside + H2O <=> alpha,alpha-Trehalose + Maltodextrin (R11256, EC 3.2.1.141). Catalysed by maltooligosyltrehalose trehalohydrolase: MCBMB27_01242.

Glycogen degradation, glycogen => glucose-6P (module M00855, partly present):
1) Starch => D-Glucose 1-phosphate. Starch + Orthophosphate <=> Amylose + D-Glucose 1-phosphate (R02111, EC 2.4.1.1). Catalysed by glycogen phosphorylase: MCBMB27_01235; 4-alpha-glucanotransferase: MCBMB27_01241.
2) D-Glucose 1-phosphate <=> D-Glucose 6-phosphate (R08639, EC 5.4.2.2). Catalysed by phosphoglucomutase: MCBMB27_01368.

Further reactions:
D-Glucose => D-Glucose 6-phosphate. ATP + D-Glucose <=> ADP + D-Glucose 6-phosphate (R00299, EC 2.7.1.2). Catalysed by glucokinase: MCBMB27_04795.
D-Glucose 6-phosphate <=> D-Fructose 6-phosphate (R00771, EC 5.3.1.9). Catalysed by transaldolase / glucose-6-phosphate isomerase: MCBMB27_01922.
UDP-glucose + D-Glucose 6-phosphate => alpha,alpha'-Trehalose 6-phosphate. UDP-glucose + alpha-D-Glucose 6-phosphate <=> UDP + alpha,alpha'-Trehalose 6-phosphate (R02737, EC 2.4.1.15). Catalysed by trehalose 6-phosphate synthase: MCBMB27_01130.
alpha,alpha'-Trehalose 6-phosphate => alpha,alpha-Trehalose. alpha,alpha'-Trehalose 6-phosphate + H2O <=> alpha,alpha-Trehalose + Orthophosphate (R02778, EC 3.1.3.12). Catalysed by trehalose 6-phosphate phosphatase: MCBMB27_04793.
alpha-Maltose 1-phosphate => Amylose. alpha-Maltose 1-phosphate + Amylose(n) <=> Orthophosphate + Amylose(n+2) (R09994, EC 2.4.99.16). Catalysed by starch synthase (maltosyl-transferring): MCBMB27_01240.
Cellulose => Cellodextrin. Cellulose + H2O <=> Cellulose + Cellodextrin (R11307, EC 3.2.1.4). Catalysed by endoglucanase: MCBMB27_04656.
Cellodextrin <=> Cellobiose (R11308, EC 3.2.1.4). Catalysed by endoglucanase: MCBMB27_04656.
Starch <=> Dextrin + Maltose (R02112, EC 3.2.1.1, 3.2.1.133). Catalysed by cyclomaltodextrinase / maltogenic alpha-amylase / neopullulanase: MCBMB27_03972; maltose alpha-D-glucosyltransferase / alpha-amylase: MCBMB27_01239, MCBMB27_05319.
Maltose => D-Glucose. Maltose + H2O <=> 2 D-Glucose (R00028, EC 3.2.1.20). Catalysed by alpha-glucosidase: MCBMB27_01236.
Maltose <=> alpha,alpha-Trehalose (R01557, EC 5.4.99.16). Catalysed by maltose alpha-D-glucosyltransferase / alpha-amylase: MCBMB27_01239, MCBMB27_05319.
Maltose => D-Glucose + Amylose. Amylose + n D-Glucose <=> n Maltose (R05196, EC 2.4.1.25). Catalysed by 4-alpha-glucanotransferase: MCBMB27_01241.
Cyclomaltodextrin => Maltodextrin. Cyclomaltodextrin + H2O <=> Maltodextrin (R03122, EC 3.2.1.54). Catalysed by cyclomaltodextrinase / maltogenic alpha-amylase / neopullulanase: MCBMB27_03972.
Maltodextrin => Maltose. Maltodextrin + H2O <=> Maltose (R11262, EC 3.2.1.1, 3.2.1.133). Catalysed by cyclomaltodextrinase / maltogenic alpha-amylase / neopullulanase: MCBMB27_03972; maltose alpha-D-glucosyltransferase / alpha-amylase: MCBMB27_01239, MCBMB27_05319.
UDP-glucose => Sucrose 6'-phosphate. UDP-glucose + D-Fructose 6-phosphate <=> UDP + Sucrose 6'-phosphate (R00766, EC 2.4.1.14). Catalysed by sucrose-phosphate synthase: MCBMB27_05495.
Sucrose => D-Glucose + D-Fructose. Sucrose + H2O <=> D-Fructose + D-Glucose (R00801, EC 3.2.1.20). Catalysed by alpha-glucosidase: MCBMB27_01236.
D-Fructose => D-Fructose 6-phosphate. ATP + D-Fructose <=> ADP + D-Fructose 6-phosphate (R00760, EC 2.7.1.4). Catalysed by fructokinase: MCBMB27_01731.

Modules complete in this genome:
Glycogen biosynthesis, glucose-1P => glycogen/starch (M00854)
